Pyruvate fermentation to lactate in Isoptericola dokdonensis DS-3

Class: Fermentation. Proteins placed by automatic annotation (unreviewed entries).

Sub-pathway: (S)-lactate from pyruvate
Step 1 of 1: L-lactate dehydrogenase (EC 1.1.1.27). Genes: ldh2 (I598_0997, A0A168EWH8)
  (S)-lactate + NAD(+) = pyruvate + NADH + H(+) [RHEA:23444]
